DUMP biosynthesis in Paenibacillus apii

Class: Pyrimidine metabolism. Proteins placed by automatic annotation (unreviewed entries).

Sub-pathway: dUMP from dCTP (dUTP route)
Step 2 of 2: dUTP diphosphatase (EC 3.6.1.23). Genes: dut (G5B47_01570, A0A6M1PEU1)
  dUTP + H2O = dUMP + diphosphate + H(+) [RHEA:10248]
